A KEGG organism pathway
Organism: Atta colombica (Eukaryotes > Animals > Insects > Hymenoptera)
Derived from the reference map by orthology, which does not show that the pathway is active here.
Only part of this genome's gene assignments is listed here.

## Reaction sequence 1
(1) Acetyl-CoA <=> Acetoacetyl-CoA. 2 Acetyl-CoA <=> CoA + Acetoacetyl-CoA (R00238, EC 2.3.1.9). Catalysed by acetyl-CoA C-acetyltransferase: Acat2 (108689913), Acat1 (108695086).
(2) Acetoacetyl-CoA + Acetyl-CoA => (S)-3-Hydroxy-3-methylglutaryl-CoA. (S)-3-Hydroxy-3-methylglutaryl-CoA + CoA <=> Acetyl-CoA + H2O + Acetoacetyl-CoA (R01978, EC 2.3.3.10). Catalysed by hydroxymethylglutaryl-CoA synthase: Hmgs (108692598).
(3) (S)-3-Hydroxy-3-methylglutaryl-CoA => (R)-Mevalonate. (R)-Mevalonate + CoA + 2 NADP+ <=> (S)-3-Hydroxy-3-methylglutaryl-CoA + 2 NADPH + 2 H+ (R02082, EC 1.1.1.34). Catalysed by hydroxymethylglutaryl-CoA reductase (NADPH): Hmgcr (108692793).
(4) (R)-Mevalonate => (R)-5-Phosphomevalonate. ATP + (R)-Mevalonate <=> ADP + (R)-5-Phosphomevalonate (R02245, EC 2.7.1.36). Catalysed by mevalonate kinase: 108685152, 108690664.
(5) (R)-5-Phosphomevalonate => (R)-5-Diphosphomevalonate. ATP + (R)-5-Phosphomevalonate <=> ADP + (R)-5-Diphosphomevalonate (R03245, EC 2.7.4.2). Catalysed by phosphomevalonate kinase: Pmvk (108690042).
(6) (R)-5-Diphosphomevalonate => Isopentenyl diphosphate. ATP + (R)-5-Diphosphomevalonate <=> ADP + Orthophosphate + Isopentenyl diphosphate + CO2 (R01121, EC 4.1.1.33). Catalysed by diphosphomevalonate decarboxylase: Mvd (108690083).
(7) Isopentenyl diphosphate <=> Dimethylallyl diphosphate (R01123, EC 5.3.3.2). Catalysed by isopentenyl-diphosphate Delta-isomerase: Idi (108685236).

## Reaction sequence 2
(1) Dimethylallyl diphosphate + Isopentenyl diphosphate => Geranyl diphosphate. Dimethylallyl diphosphate + Isopentenyl diphosphate <=> Diphosphate + Geranyl diphosphate (R01658, EC 2.5.1.1). Catalysed by farnesyl diphosphate synthase: 108691861, 108691873, 108692377; geranylgeranyl diphosphate synthase, type III: 108688496, 108689211, 108689770.
(2) Geranyl diphosphate + Isopentenyl diphosphate => trans,trans-Farnesyl diphosphate. Geranyl diphosphate + Isopentenyl diphosphate <=> Diphosphate + trans,trans-Farnesyl diphosphate (R02003, EC 2.5.1.10). Catalysed by farnesyl diphosphate synthase: 108691861, 108691873, 108692377; geranylgeranyl diphosphate synthase, type III: 108688496, 108689211, 108689770.
(3) trans,trans-Farnesyl diphosphate + Isopentenyl diphosphate => Geranylgeranyl diphosphate. trans,trans-Farnesyl diphosphate + Isopentenyl diphosphate <=> Diphosphate + Geranylgeranyl diphosphate (R02061, EC 2.5.1.29). Catalysed by geranylgeranyl diphosphate synthase, type III: 108688496, 108689211, 108689770.

## Further reactions
* trans,trans-Farnesyl diphosphate => ditrans,polycis-Polyprenyl diphosphate. trans,trans-Farnesyl diphosphate + n Isopentenyl diphosphate <=> ditrans,polycis-Polyprenyl diphosphate + n Diphosphate (R05556, EC 2.5.1.87). Catalysed by ditrans,polycis-polyprenyl diphosphate synthase: Dhdds (108688720); dehydrodolichyl diphosphate syntase complex subunit NUS1: Tango14 (108689264).
* trans,trans-Farnesyl diphosphate => all-trans-Decaprenyl diphosphate. trans,trans-Farnesyl diphosphate + 7 Isopentenyl diphosphate <=> all-trans-Decaprenyl diphosphate + 7 Diphosphate (R09249, EC 2.5.1.91). Catalysed by decaprenyl-diphosphate synthase subunit 1: qless (108689409); decaprenyl-diphosphate synthase subunit 2: Pdss2 (108690531).
* trans,trans-Farnesyl diphosphate => S-Farnesyl protein. trans,trans-Farnesyl diphosphate + Protein-cysteine <=> S-Farnesyl protein + Diphosphate (R09844, EC 2.5.1.58). Catalysed by protein farnesyltransferase/geranylgeranyltransferase type-1 subunit alpha: Fnta (108694831).
* S-Farnesyl protein => Protein C-terminal S-farnesyl-L-cysteine. S-Farnesyl protein + H2O <=> Protein C-terminal S-farnesyl-L-cysteine + Peptide (R09845, EC 3.4.24.84). Catalysed by STE24 endopeptidase: 108684788; intramembrane prenyl-peptidase: Sras (108686607).
* Protein C-terminal S-farnesyl-L-cysteine => Protein C-terminal S-farnesyl-L-cysteine methyl ester. S-Adenosyl-L-methionine + Protein C-terminal S-farnesyl-L-cysteine <=> S-Adenosyl-L-homocysteine + Protein C-terminal S-farnesyl-L-cysteine methyl ester (R04496, EC 2.1.1.100). Catalysed by protein-S-isoprenylcysteine O-methyltransferase: ste14 (108693371).
* Farnesylcysteine => 2-trans,6-trans-Farnesal. Farnesylcysteine + Oxygen + H2O <=> 2-trans,6-trans-Farnesal + L-Cysteine + Hydrogen peroxide (R09562, EC 1.8.3.5, 1.8.3.6). Catalysed by prenylcysteine oxidase / farnesylcysteine lyase: 108688017.

The pathway described above: Terpenoid backbone biosynthesis - Atta colombica
KEGG pathway acoc00900
Class: Metabolism > Metabolism of terpenoids and polyketides

Terpenoids, also known as isoprenoids, are a large class of natural products consisting of isoprene (C5) units. There are two biosynthetic pathways, the mevalonate pathway and the non-mevalonate pathway or the MEP/DOXP pathway, for the terpenoid building blocks: isopentenyl diphosphate (IPP) and dimethylallyl diphosphate (DMAPP). The action of prenyltransferases then generates higher-order building blocks: geranyl diphosphate (GPP), farsenyl diphosphate (FPP), and geranylgeranyl diphosphate (GGPP), which are the precursors of monoterpenoids (C10), sesquiterpenoids (C15), and diterpenoids (C20), respectively. Condensation of these building blocks gives rise to the precursors of sterols (C30) and carotenoids (C40). The MEP/DOXP pathway is absent in higher animals and fungi, but in green plants the MEP/DOXP and mevalonate pathways co-exist in separate cellular compartments. The MEP/DOXP pathway, operating in the plastids, is responsible for the formation of essential oil monoterpenes and linalyl acetate, some sesquiterpenes, diterpenes, and carotenoids and phytol. The mevalonate pathway, operating in the cytosol, gives rise to triterpenes, sterols, and most sesquiterpenes.

## Modules complete in this genome
* C10-C20 isoprenoid biosynthesis, non-plant eukaryotes (M00367)
* C5 isoprenoid biosynthesis, mevalonate pathway (M00095)
